# Cytoskeleton organisation > microfilament network > actin polymerisation > actin capping protein heterodimer

Organism: Ananas comosus
Source: MapMan bin assignment (PLAZA 5.0)

Cytoskeleton organisation > microfilament network > actin polymerisation > actin capping protein heterodimer > component alpha (1):
Aco001863

Cytoskeleton organisation > microfilament network > actin polymerisation > actin capping protein heterodimer > component beta (1):
LOC109720962

Identifier: 20.2.2.7
Parent bin: Cytoskeleton organisation > microfilament network > actin polymerisation
Child terms with annotated genes: Cytoskeleton organisation > microfilament network > actin polymerisation > actin capping protein heterodimer > component alpha (1); Cytoskeleton organisation > microfilament network > actin polymerisation > actin capping protein heterodimer > component beta (1)
